Organism: Falsochrobactrum shanghaiense. Proteins placed by automatic annotation (unreviewed entries).

Member: anhydro-N-acetylmuramic acid kinase (EC 2.7.1.170). Genes: anmK (DKP76_09550, A0A316J9S5)
  1,6-anhydro-N-acetyl-beta-muramate + ATP + H2O = N-acetyl-D-muramate 6-phosphate + ADP + H(+) [RHEA:24952]

Pathway: peptidoglycan recycling (cell wall biogenesis) in Falsochrobactrum shanghaiense.
